Glycerophospholipid metabolism in Bordetella flabilis

Class: Membrane lipid metabolism. Proteins placed by automatic annotation (unreviewed entries).

Member: glycerol-3-phosphate dehydrogenase [NAD(P)(+)] (EC 1.1.1.94); glycerol-3-phosphate dehydrogenase (NAD(+)) (EC 1.1.1.8). Genes: gpsA (BAU07_24185, A0A193GLK3)
  sn-glycerol 3-phosphate + NAD(+) = dihydroxyacetone phosphate + NADH + H(+) [RHEA:11092]
  sn-glycerol 3-phosphate + NADP(+) = dihydroxyacetone phosphate + NADPH + H(+) [RHEA:11096]
